One subsystem of Roseitalea-porphyridii (paromita98/RECONSTRUCTION-OF-GENOME-SCALE-METABOLIC-MODEL), a genome-scale metabolic model of Roseitalea porphyridii: 24 reactions and 5 genes.

reaction | equation | compartment | EC | gene rule | PMID
L-Tryptophan:2-oxoglutarate aminotransferase | 2-Oxoglutarate + L-Tryptophan <-> L-Glutamate + Indolepyruvate | cytosol | 2.6.1.1, 2.6.1.57, 2.6.1.27 | NZ_CP036532_1_2778055_2776880 or NZ_CP036532_1_3059299_3058163 | -
L-Phenylalanine:2-oxoglutarate aminotransferase | 2-Oxoglutarate + L-Phenylalanine <-> L-Glutamate + Phenylpyruvate | cytosol | 2.6.1.1, 2.6.1.57, 2.6.1.27 | NZ_CP036532_1_2003136_2001997 or NZ_CP036532_1_2778055_2776880 or NZ_CP036532_1_3059299_3058163 | -
5-Hydroxy-L-tryptophan:2-oxoglutarate aminotransferase | 2-Oxoglutarate + 5-Hydroxy-L-tryptophan <-> L-Glutamate + 5-Hydroxyindolepyruvate | cytosol | 2.6.1.1, 2.6.1.57, 2.6.1.27 | NZ_CP036532_1_2778055_2776880 or NZ_CP036532_1_3059299_3058163 | -
L-phenylalanine:pyruvate aminotransferase | Pyruvate + L-Phenylalanine <-> L-Alanine + Phenylpyruvate | cytosol | 2.6.1.58 | - | -
L-tyrosine:pyruvate aminotransferase | Pyruvate + L-Tyrosine <-> L-Alanine + p-hydroxyphenylpyruvate | cytosol | 2.6.1.58 | - | -
phenylpyruvate carboxy-lyase (phenylacetaldehyde-forming) | H+ + Phenylpyruvate -> CO2 + alpha-Tolualdehyde | cytosol | 4.1.1.43 | - | -
Phenylethylalcohol:NAD+ oxidoreductase | NAD + 2-phenylethanol <-> H+ + NADH + alpha-Tolualdehyde | cytosol | 1.1.1.1 | NZ_CP036532_1_1157772_1158878 | -
3-(indol-3-yl)pyruvate carboxy-lyase [(2-indol-3-yl)acetaldehyde-forming] | H+ + Indolepyruvate -> CO2 + Indoleacetaldehyde | cytosol | 4.1.1.43 | - | -
Ethanol:NAD+ oxidoreductase | NAD + Ethanol <-> H+ + NADH + Acetaldehyde | cytosol | 1.1.1.1 | NZ_CP036532_1_1157772_1158878 | -
Glycerol:NAD+ oxidoreductase | NAD + Glycerol <-> H+ + NADH + D-Glyceraldehyde | cytosol | 1.1.1.1 | NZ_CP036532_1_1157772_1158878 | -
Retinol:NAD+ oxidoreductase | NAD + Retinol <-> H+ + NADH + Retinal | cytosol | 1.1.1.105 | NZ_CP036532_1_1157772_1158878 or NZ_CP036532_1_3197642_3196818 | -
Propane-1,3-diol:NAD+ 1-oxidoreductase | H+ + NADH + Propanal <-> NAD + Optal | cytosol | 1.1.1.1 | NZ_CP036532_1_1157772_1158878 | -
4-Hydroxyphenylethanol:NAD+ oxidoreductase | NAD + Tyrosol <-> H+ + NADH + 4-Hydroxyphenylacetaldehyde | cytosol | 1.1.1.1 | NZ_CP036532_1_1157772_1158878 | -
rxn03282 | NAD + 5beta-Cholestane-3alpha,7alpha,26-triol <-> H+ + NADH + 3alpha,7alpha-Dihydroxy-5beta-cholestan-26-al | cytosol | 1.1.1.1 | NZ_CP036532_1_1157772_1158878 | -
3,4-Dihydroxyphenylethyleneglycol:NAD+ oxidoreductase | NAD + 3,4-Dihydroxyphenylethyleneglycol <-> H+ + NADH + 3,4-Dihydroxymandelaldehyde | cytosol | 1.1.1.1 | NZ_CP036532_1_1157772_1158878 | -
3-Methylbutanol:NAD(P) oxidoreductase | NAD + Isoamyl alcohol <-> H+ + NADH + 3-Methylbutanal | cytosol | 1.1.1.1 | NZ_CP036532_1_1157772_1158878 | -
1-hydroxymethylnaphthalene:NAD+ oxidoreductase | NAD + 1-Naphthalenemethanol <-> H+ + NADH + 1-Naphthaldehyde | cytosol | 1.1.1.1 | NZ_CP036532_1_1157772_1158878 | -
(2-naphthyl)methanol:NAD+ oxidoreductase | NAD + (2-Naphthyl)methanol <-> H+ + NADH + 2-Naphthaldehyde | cytosol | 1.1.1.1 | NZ_CP036532_1_1157772_1158878 | -
Trichloroethanol:NAD+ oxidoreductase | H+ + NADH + Chloral hydrate -> H2O + NAD + Trichloroethanol | cytosol | 1.1.1.1 | NZ_CP036532_1_1157772_1158878 | -
alcophosphamide:NAD+ oxidoreductase | H+ + NADH + Aldophosphamide <-> NAD + Alcophosphamide | cytosol | 1.1.1.1 | NZ_CP036532_1_1157772_1158878 | -
2-phenyl-1,3-propanediol monocarbamate:NAD+ oxidoreductase | NAD + 2-Phenyl-1,3-propanediol monocarbamate <-> H+ + NADH + 3-Carbamoyl-2-phenylpropionaldehyde | cytosol | 1.1.1.1 | NZ_CP036532_1_1157772_1158878 | -
4-hydroxy-5-phenyltetrahydro-1,3-oxazin-2-one:NAD+ oxidoreductase | NAD + 4-Hydroxy-5-phenyltetrahydro-1,3-oxazin-2-one <-> H+ + NADH + 5-Phenyl-1,3-oxazinane-2,4-dione | cytosol | 1.1.1.1 | NZ_CP036532_1_1157772_1158878 | -
trans-3-Chloro-2-propene-1-ol:NAD+ oxidoreductase | NAD + trans-3-Chloro-2-propene-1-ol <-> H+ + NADH + 3-Chloroallyl aldehyde | cytosol | 1.1.1.1 | NZ_CP036532_1_1157772_1158878 | -
cis-3-Chloro-2-propene-1-ol:NAD+ oxidoreductase | NAD + cis-3-Chloro-2-propene-1-ol <-> H+ + NADH + cis-3-Chloroallyl aldehyde | cytosol | 1.1.1.1 | NZ_CP036532_1_1157772_1158878 | -

Genes: NZ_CP036532_1_2778055_2776880, NZ_CP036532_1_3059299_3058163, NZ_CP036532_1_2003136_2001997, NZ_CP036532_1_1157772_1158878, NZ_CP036532_1_3197642_3196818

Subsystem: L-phenylalanine degradation III